Pentose phosphate pathway in Gloeocapsa sp. PCC 7428
Subsystem of Path2Models BMID000000142533, a genome-scale metabolic model of Gloeocapsa sp. PCC 7428. It holds 24 reactions and 23 genes.
The model assigns no subsystems; reactions are grouped by the KEGG pathway of their KEGG reaction, so a group may be only a fragment of its pathway. Arrows are two-way because the pipeline did not curate directions.

- D-fructofuranose 1,6-bisphosphate(4-) ⇌ D-glyceraldehyde 3-phosphate + glycerone phosphate in the intracellular. D-fructose-1,6-bisphosphate D-glyceraldehyde-3-phosphate-lyase (glycerone-phosphate-forming) (EC 4.1.2.13), encoded by Glo7428_1625 or Glo7428_2157 or Glo7428_4904.
- pyruvate + D-glyceraldehyde 3-phosphate ⇌ 2-dehydro-3-deoxy-6-phosphonato-D-gluconate(3-) in the intracellular. 2-dehydro-3-deoxy-D-gluconate-6-phosphate D-glyceraldehyde-3-phosphate-lyase (EC 4.1.2.-, 4.1.2.14), encoded by Glo7428_2184.
- D-glyceraldehyde 3-phosphate + acetaldehyde ⇌ 2-deoxy-D-ribofuranose 5-phosphate(2-) in the intracellular. 2-deoxy-D-ribose-5-phosphate acetaldehyde-lyase (D-glyceraldehyde-3-phosphate-forming) (EC 4.1.2.4), encoded by Glo7428_0947.
- H(+) + 2-deoxy-D-ribofuranose 5-phosphate(2-) + ADP ⇌ ATP + Deoxyribose in the intracellular. R02750 (EC 2.7.1.15), encoded by Glo7428_0629.
- sedoheptulose 7-phosphate(2-) + D-glyceraldehyde 3-phosphate ⇌ D-xylulose 5-phosphate(2-) + D-ribose 5-phosphate in the intracellular. Sedoheptulose-7-phosphate:D-glyceraldehyde-3-phosphate glycolaldehyde transferase (EC 2.2.1.1), encoded by Glo7428_1373.
- H(+) + AMP + 5-phosphoribosyl diphosphate ⇌ ATP + D-ribose 5-phosphate in the intracellular. ATP:D-ribose-5-phosphate diphosphotransferase (EC 2.7.6.1), encoded by Glo7428_4719.
- H(+) + ADP + D-ribose 5-phosphate ⇌ ATP + beta-D-ribose in the intracellular. ATP:D-ribose 5-phosphotransferase (EC 2.7.1.15), encoded by Glo7428_0629.
- D-ribulose 5-phosphate(2-) ⇌ D-ribose 5-phosphate in the intracellular. D-ribose-5-phosphate aldose-ketose-isomerase (EC 5.3.1.20, 5.3.1.6), encoded by Glo7428_4711.
- D-xylulose 5-phosphate(2-) ⇌ D-ribulose 5-phosphate(2-) in the intracellular. D-Ribulose-5-phosphate 3-epimerase (EC 5.1.3.1), encoded by Glo7428_2727.
- CO(2) + D-ribulose 5-phosphate(2-) + NADPH ⇌ 6-phosphonatooxy-D-gluconate + NADP(+) in the intracellular. 6-phospho-D-gluconate:NADP+ 2-oxidoreductase (decarboxylating) (EC 1.1.1.-, 1.1.1.44), encoded by Glo7428_0121.
- H2O + 6-O-phosphono-D-glucono-1,5-lactone ⇌ H(+) + 6-phosphonatooxy-D-gluconate in the intracellular. 6-Phospho-D-glucono-1,5-lactone lactonohydrolase (EC 3.1.1.31), encoded by Glo7428_1602.
- H(+) + 6-phosphonatooxy-D-gluconate + ADP ⇌ ATP + D-gluconate in the intracellular. ATP:D-Gluconate 6-phosphotransferase (EC 2.7.1.12), encoded by Glo7428_2296.
- H2O + D-glucono-1,5-lactone ⇌ H(+) + D-gluconate in the intracellular. D-Glucono-1,5-lactone lactonohydrolase (EC 3.1.1.17), encoded by Glo7428_0088.
- H(+) + 6-O-phosphono-D-glucono-1,5-lactone + NADPH ⇌ NADP(+) + beta-D-glucose 6-phosphate(2-) in the intracellular. D-glucose-6-phosphate:NADP+ 1-oxidoreductase (EC 1.1.1.49), encoded by Glo7428_1631.
- alpha-D-glucose 6-phosphate(2-) ⇌ beta-D-glucose 6-phosphate(2-) in the intracellular. alpha-D-Glucose 6-phosphate ketol-isomerase (EC 5.1.3.15, 5.3.1.9), encoded by Glo7428_4267.
- H(+) + D-glucono-1,5-lactone + NADPH ⇌ beta-D-glucose + NADP(+) in the intracellular. beta-D-Glucose:NADP+ 1-oxoreductase (EC 1.1.1.119, 1.1.1.47), encoded by Glo7428_3808.
- H(+) + NADH(2-) + D-glucono-1,5-lactone ⇌ beta-D-glucose + NAD(+) in the intracellular. beta-D-Glucose:NAD+ 1-oxoreductase (EC 1.1.1.118, 1.1.1.47), encoded by Glo7428_3808.
- beta-D-glucose + dioxygen ⇌ hydrogen peroxide + D-glucono-1,5-lactone in the intracellular. beta-D-Glucose:oxygen 1-oxidoreductase (EC 1.1.3.4, 1.1.3.5), encoded by Glo7428_3808.
- D-xylulose 5-phosphate(2-) + D-erythrose 4-phosphate(2-) ⇌ D-glyceraldehyde 3-phosphate + beta-D-fructofuranose 6-phosphate(2-) in the intracellular. D-Fructose 6-phosphate:D-glyceraldehyde-3-phosphate glycolaldehyde transferase (EC 2.2.1.1), encoded by Glo7428_1373.
- D-erythrose 4-phosphate(2-) + beta-D-fructofuranose 6-phosphate(2-) ⇌ sedoheptulose 7-phosphate(2-) + D-glyceraldehyde 3-phosphate in the intracellular. sedoheptulose-7-phosphate:D-glyceraldehyde-3-phosphate glyceronetransferase (EC 2.2.1.2), encoded by Glo7428_1632 or Glo7428_4763.
- H(+) + D-fructofuranose 1,6-bisphosphate(4-) + ADP ⇌ ATP + beta-D-fructofuranose 6-phosphate(2-) in the intracellular. ATP:D-fructose-6-phosphate 1-phosphotransferase (EC 2.7.1.11), encoded by Glo7428_0421 or Glo7428_4039 or Glo7428_1633 or Glo7428_3245.
- H2O + D-fructofuranose 1,6-bisphosphate(4-) ⇌ beta-D-fructofuranose 6-phosphate(2-) + phosphate in the intracellular. D-Fructose-1,6-bisphosphate 1-phosphohydrolase (EC 3.1.3.11), encoded by Glo7428_1633 or Glo7428_3245 or Glo7428_0421 or Glo7428_4039.
- beta-D-fructofuranose 6-phosphate(2-) ⇌ alpha-D-glucose 6-phosphate(2-) in the intracellular. alpha-D-Glucose 6-phosphate ketol-isomerase (EC 5.3.1.9), encoded by Glo7428_4267.
- H(+) + AMP + D-fructofuranose 1,6-bisphosphate(4-) ⇌ ADP + beta-D-fructofuranose 6-phosphate(2-) in the intracellular. ADP:D-fructose-6-phosphate 1-phosphotransferase (EC 2.7.1.146), encoded by Glo7428_0421 or Glo7428_1633 or Glo7428_3245 or Glo7428_4039.

Genes: Glo7428_1625, Glo7428_2157, Glo7428_4904, Glo7428_0421, Glo7428_4039, Glo7428_1633, Glo7428_3245, Glo7428_4267, Glo7428_2184, Glo7428_0629, Glo7428_0947, Glo7428_4719, Glo7428_1373, Glo7428_4711, Glo7428_2727, Glo7428_0121, Glo7428_1602, Glo7428_1631, Glo7428_2296, Glo7428_0088, Glo7428_3808, Glo7428_1632, Glo7428_4763